UDP-alpha-D-xylose biosynthesis in Burkholderia lata

Class: Nucleotide-sugar biosynthesis. Proteins placed by automatic annotation (unreviewed entries).

Other members. Genes: Bcep18194_B0868 (Q398X9)
